Organism: Streptoalloteichus hindustanus. Proteins placed by automatic annotation (unreviewed entries).

Member: thymidylate synthase (FAD) (EC 2.1.1.148). Genes: thyX (SAMN05444320_103304, A0A1M5AXR6)
  dUMP + (6R)-5,10-methylene-5,6,7,8-tetrahydrofolate + NADPH + H(+) = dTMP + (6S)-5,6,7,8-tetrahydrofolate + NADP(+) [RHEA:29043]

Pathway: dTTP biosynthesis (pyrimidine metabolism) in Streptoalloteichus hindustanus.
